# Protein homeostasis > ubiquitin-proteasome system > ubiquitin-fold protein conjugation > CULLIN-based E3 ubiquitin ligase activities > CUL1-based/SCF E3 ubiquitin ligase complexes > F-BOX regulatory substrate adaptor activities > substrate adaptor *(RAE1)

Organism: Solanum tuberosum
Source: MapMan bin assignment (Mercator4 v7, UniTato)

Genes assigned to this bin (2):
- Soltu.DM.01G039690
- Soltu.DM.10G019180

Identifier: 19.2.2.12.3.3.6
Parent bin: Protein homeostasis > ubiquitin-proteasome system > ubiquitin-fold protein conjugation > CULLIN-based E3 ubiquitin ligase activities > CUL1-based/SCF E3 ubiquitin ligase complexes > F-BOX regulatory substrate adaptor activities
